Path2Models BMID000000142685: Riboflavin metabolism
Organism: Exiguobacterium antarcticum (strain B7)
9 reactions and 5 genes.
The model assigns no subsystems; reactions are grouped by the KEGG pathway of their KEGG reaction, so a group may be only a fragment of its pathway. Arrows are two-way because the pipeline did not curate directions.

1. ATP:FMN adenylyltransferase (MNXR55426_i), EC 2.7.7.2
   H(+) + ATP + flavin mononucleotide <=> diphosphate(3-) + FAD  (intracellular)
   Genes: Eab7_1685

2. GTP 7,8-8,9-dihydrolase (diphosphate-forming) (MNXR2835_i), EC 3.5.4.25
   3 H2O + GTP <=> 2 H(+) + diphosphate(3-) + formate + 2,5-diamino-4-hydroxy-6-(5-phosphonatoribosylamino)pyrimidine(3-)  (intracellular)
   Genes: Eab7_2523

3. 2,5-Diamino-6-hydroxy-4-(5-phosphoribosylamino)-pyrimidine 2-aminohydrolase (MNXR1583_i), EC 3.5.4.26
   H(+) + H2O + 2,5-diamino-4-hydroxy-6-(5-phosphonatoribosylamino)pyrimidine(3-) <=> NH4(+) + 5-amino-6-(5-phospho-D-ribosylamino)uracil  (intracellular)
   Genes: Eab7_2525

4. 5-amino-6-(5-phosphoribitylamino)uracil:NADP+ 1'-oxidoreductase (MNXR745_i), EC 1.1.1.193
   H(+) + 5-amino-6-(5-phospho-D-ribosylamino)uracil + NADPH <=> 5-amino-6-(5-phospho-D-ribitylamino)uracil + NADP(+)  (intracellular)
   Genes: Eab7_2525

5. D-ribulose 5-phosphate formate-lyase (L-3,4-dihydroxybutan-2-one 4-phosphate-forming) (MNXR55201_i), EC 4.1.99.12
   H(+) + 1-deoxy-L-glycero-tetrulose 4-phosphate + formate <=> D-ribulose 5-phosphate(2-)  (intracellular)
   Genes: Eab7_2523

6. ATP:riboflavin 5'-phosphotransferase (MNXR55877_i), EC 2.7.1.26
   H(+) + flavin mononucleotide + ADP <=> riboflavin + ATP  (intracellular)
   Genes: Eab7_1685

7. 6,7-Dimethyl-8-(1-D-ribityl)lumazine:6,7-dimethyl-8-(1-D-ribityl)lumazine 2,3-butanediyltransferase (MNXR4584_i), EC 2.5.1.9
   H(+) + riboflavin + 5-amino-6-(D-ribitylamino)uracil <=> H(+) + 2 6,7-dimethyl-8-(1-D-ribityl)lumazine  (intracellular)
   Genes: Eab7_2524

8. 5-amino-6-(D-ribitylamino)uracil butanedionetransferase (MNXR55878_i), EC 2.5.1.78, 2.5.1.9
   H(+) + 6,7-dimethyl-8-(1-D-ribityl)lumazine + 2 H2O + phosphate <=> H(+) + 1-deoxy-L-glycero-tetrulose 4-phosphate + 5-amino-6-(D-ribitylamino)uracil  (intracellular)
   Genes: Eab7_2522

9. CTP:riboflavin 5'-phosphotransferase (MNXR57281_i), EC 2.7.1.161
   H(+) + CDP + flavin mononucleotide <=> riboflavin + CTP(3-)  (intracellular)
   Genes: Eab7_1685